A KEGG organism pathway
Organism: Candidatus Hodgkinia cicadicola TETULN (Prokaryotes > Bacteria > Alphaproteobacteria > Hodgkinia)
Derived from the reference map by orthology, which does not show that the pathway is active here.

## Genes
* cysE (HCTETULN_147): Serine acetyltransferase [K00640; EC 2.3.1.30]

This pathway is Exopolysaccharide biosynthesis - Candidatus Hodgkinia cicadicola TETULN.
KEGG pathway hct00543
Class: Metabolism > Glycan biosynthesis and metabolism
